Adenosylcobalamin biosynthesis in Jiangella ureilytica

Class: Cofactor biosynthesis. Proteins placed by automatic annotation (unreviewed entries).

Sub-pathway: adenosylcobalamin from cob(II)yrinate a,c-diamide
Step 2 of 7: corrinoid adenosyltransferase (EC 2.5.1.17). Genes: E1212_05280 (A0A4R4RU41)
  2 cob(II)yrinate a,c diamide + reduced [electron-transfer flavoprotein] + 2 ATP = 2 adenosylcob(III)yrinate a,c-diamide + 2 triphosphate + oxidized [electron-transfer flavoprotein] + 3 H(+) [RHEA:11528]
  2 cob(II)alamin + reduced [electron-transfer flavoprotein] + 2 ATP = 2 adenosylcob(III)alamin + 2 triphosphate + oxidized [electron-transfer flavoprotein] + 3 H(+) [RHEA:28671]
Step 7 of 7: adenosylcobinamide-GDP ribazoletransferase (EC 2.7.8.26). Genes: cobS (E1212_24495, A0A4R4RDU3)
  alpha-ribazole 5'-phosphate + adenosylcob(III)inamide-GDP = adenosylcob(III)alamin 5'-phosphate + GMP + H(+) [RHEA:23560]
  alpha-ribazole + adenosylcob(III)inamide-GDP = adenosylcob(III)alamin + GMP + H(+) [RHEA:16049]

Not placed at a step:
Other members. Genes: E1212_24500 (A0A4R4RDI3), cobD (E1212_24485, A0A4R4RDI4), cobQ (E1212_24490, A0A4R4RF16)
